MapMan bin: Cell cycle organisation > DNA replication > initiation > MCM8-9 auxiliary complex > component MCM8
Species: Lactuca sativa
Database: MapMan bin assignment (PLAZA 5.0)
Identifier: 13.2.2.2.1
Parent bin: Cell cycle organisation > DNA replication > initiation > MCM8-9 auxiliary complex

Genes assigned to this bin (1):
- Lsat_1_v5_gn_6_29641
